Organism: Tarenaya hassleriana
Source: PlantRegMap
Method: promoter motif matches that lie in conserved elements or pass the FunTFBS conservation filter

Targets with a functional binding site (FunTFBS) (164):
LOC104798579, LOC104798679, LOC104798979, LOC104798983, LOC104799035, LOC104799074, LOC104799097, LOC104799266, LOC104799319, LOC104799541, LOC104799645, LOC104800119, LOC104800192, LOC104800193, LOC104800496, LOC104800551, LOC104800588, LOC104800609, LOC104801092, LOC104801187, LOC104802048, LOC104802051, LOC104802503, LOC104802504, LOC104802533,
LOC104802585, LOC104802776, LOC104802836, LOC104803136, LOC104803139, LOC104803794, LOC104803942, LOC104804182, LOC104804249, LOC104804606, LOC104805124, LOC104805370, LOC104805425, LOC104805647, LOC104805875, LOC104806164, LOC104806331, LOC104806373, LOC104806496, LOC104806586, LOC104806949, LOC104806956, LOC104806967, LOC104807094, LOC104807343,
LOC104807511, LOC104807658, LOC104808353, LOC104808374, LOC104808407, LOC104808415, LOC104808783, LOC104809143, LOC104809251, LOC104809353, LOC104809703, LOC104809915, LOC104810132, LOC104810183, LOC104810184, LOC104810336, LOC104810500, LOC104811075, LOC104811371, LOC104811464, LOC104811466, LOC104811687, LOC104811689, LOC104811705, LOC104811726,
LOC104811855, LOC104811909, LOC104811949, LOC104812014, LOC104812273, LOC104812378, LOC104812493, LOC104812867, LOC104812999, LOC104813022, LOC104813352, LOC104813365, LOC104813452, LOC104813601, LOC104813710, LOC104814209, LOC104814210, LOC104815008, LOC104815091, LOC104815154, LOC104815617, LOC104816423, LOC104816448, LOC104816463, LOC104816837,
LOC104817390, LOC104817534, LOC104817575, LOC104817720, LOC104817740, LOC104817811, LOC104817822, LOC104818009, LOC104818016, LOC104818036, LOC104818545, LOC104818809, LOC104818960, LOC104819060, LOC104819146, LOC104819370, LOC104819640, LOC104819738, LOC104820432, LOC104820542, LOC104820878, LOC104820969, LOC104821341, LOC104821368, LOC104821472,
LOC104821895, LOC104821936, LOC104822032, LOC104822036, LOC104822224, LOC104822366, LOC104822455, LOC104822671, LOC104823015, LOC104823595, LOC104823681, LOC104823770, LOC104823807, LOC104824112, LOC104824330, LOC104824503, LOC104824755, LOC104824757, LOC104824935, LOC104825123, LOC104825334, LOC104825495, LOC104825571, LOC104825658, LOC104825802,
LOC104826098, LOC104826219, LOC104826239, LOC104826242, LOC104826734, LOC104826816, LOC104827005, LOC104827213, LOC104827227, LOC104827261, LOC104827378, LOC104827491, TRNAE-CUC, TRNAP-AGG

Targets with a motif in a conserved element (346):
TRNAR-ACG, LOC104822629, LOC104814418, LOC104799735, LOC104823640, LOC104811871, LOC104808111, LOC104813871, LOC104812774, LOC104802391, LOC104822630, LOC104813849, LOC104813942, LOC104811009, LOC104817877, LOC104819744, LOC104807640, LOC104810039, LOC104825059, LOC104802010, LOC104812317, LOC104806979, LOC104802062, LOC104813335, LOC104812812,
LOC104822708, LOC104821954, LOC104827341, LOC104823502, LOC104812758, LOC104820660, LOC104805958, LOC104827252, LOC104822923, LOC104812782, LOC104801815, LOC104819257, LOC104820548, LOC104810733, LOC104815666, LOC104826797, LOC104810998, LOC104816842, LOC104801969, LOC104819743, LOC104800252, LOC104827095, LOC104811937, LOC104825517, LOC104799479,
LOC104804355, LOC104822891, LOC104819817, LOC104821394, LOC104827472, LOC104810867, LOC104825299, LOC104809662, LOC104803752, LOC104814615, LOC104821952, LOC104799014, LOC104821044, LOC104810577, LOC104799579, LOC104800548, LOC104802601, LOC104809004, LOC104806231, LOC104819849, LOC104811365, LOC104817448, LOC104807427, LOC104802223, LOC104826053,
LOC104826162, LOC104814526, LOC104826887, LOC104799514, LOC104811896, LOC104812041, LOC104826935, LOC104817681, LOC104826893, LOC104811878, LOC104804692, LOC104804442, LOC104824514, LOC104818245, LOC104810126, LOC104824141, LOC104820803, LOC104805102, LOC104810104, LOC104807617, LOC104805294, TRNAC-GCA, LOC104802513, LOC104824687, LOC104819271,
LOC104816623, LOC104811400, LOC104802219, LOC104805613, LOC104801053, LOC104815460, LOC104808726, LOC104825386, LOC104805412, LOC104824001, LOC104805959, LOC104814519, LOC104824270, LOC104813806, LOC104814923, LOC104827131, LOC104820055, LOC104803690, LOC104813286, LOC104816219, LOC104814485, LOC104826727, LOC104804485, LOC104804516, LOC104812038,
LOC104817831, LOC104818911, LOC104807632, LOC104813821, LOC104798857, LOC104805638, LOC104807782, LOC104818957, LOC104820455, LOC104803041, LOC104812519, LOC104799015, LOC104808096, LOC104824378, LOC104801111, LOC104820592, LOC104823250, LOC104823371, LOC104813764, LOC104825528, LOC104804242, LOC104825852, LOC104805100, LOC104826671, LOC104799561,
LOC104817345, LOC104821239, LOC104824769, LOC104823991, LOC104818621, LOC104821185, LOC104817551, LOC104808932, LOC104801842, LOC104798432, LOC104814648, LOC104826822, LOC104815812, LOC104819996, LOC104825648, LOC104809195, LOC104826305, LOC104809054, LOC104818776, LOC104818454, LOC104808924, LOC104803689, LOC104801477, LOC104804554, LOC104821608,
LOC104812604, LOC104824888, LOC104801780, LOC104798900, LOC104811557, LOC104814560, LOC104811869, LOC104813527, LOC104799774, LOC104824464, LOC104811829, LOC104810803, LOC104818406, LOC104814363, LOC104827633, LOC104803715, LOC104818712, LOC104826456, LOC104802090, LOC104804087, LOC104805402, LOC104819465, LOC104805956, LOC104823252, LOC104820690,
LOC104814280, LOC104825645, LOC104823164, LOC104824239, LOC104827320, TRNAT-UGU, LOC104798490, LOC104807050, LOC104825875, LOC104803894, LOC104809982, LOC104819049, LOC104807952, LOC104814378, LOC104822904, LOC104826999, LOC104811012, LOC104812579, LOC104821008, LOC104815949, LOC104810965, LOC104814258, LOC104798997, LOC104806675, LOC104810096,
LOC104804210, LOC104805226, LOC104811051, LOC104814996, LOC104814506, LOC104817819, LOC104817519, LOC104804160, LOC104808173, LOC104813675, LOC104801480, LOC104803497, LOC104814726, LOC104807671, LOC104800657, LOC104807500, LOC104823422, LOC104823599, LOC104815690, LOC104824538, LOC104804243, LOC104826485, LOC104825925, LOC104826560, LOC104810459,
LOC104814049, LOC104821628, LOC104801345, LOC104825093, LOC104823922, LOC104814367, LOC104823916, LOC104812556, LOC104827111, LOC104805149, LOC104810847, LOC104808771, LOC104812050, LOC104803518, LOC104810163, LOC104815257, LOC104819337, LOC104820543, LOC104802326, LOC104826270, LOC104819484, LOC104805674, LOC104826547, LOC104810273, LOC104802187,
LOC104808356, LOC104808681, LOC104814483, LOC104818192, LOC104810020, LOC104821339, LOC104824466, LOC104819302, LOC104817841, LOC104811314, LOC104811563, LOC104811450, LOC104799142, LOC104809706, LOC104820216, LOC104821660, LOC104803057, LOC104800199, LOC104817626, LOC104824474, LOC104816446, LOC104801747, LOC104821955, LOC104820229, LOC104817096,
LOC104805974, LOC104808139, LOC104818277, LOC104816552, LOC104812341, LOC104805658, LOC104825927, LOC104821294, LOC104824279, LOC104826615, LOC104801050, LOC104810707, LOC104806537, LOC104803879, LOC104819260, LOC104806966, LOC104799304, LOC104807939, LOC104811958, LOC104815793, LOC104813461, LOC104824920, LOC104820449, LOC104806683, LOC104822124,
LOC104806253, LOC104820163, LOC104801546, LOC104825363, LOC104805916, LOC104802089, LOC104802018, LOC104803732, LOC104823043, LOC104810964, LOC104821171, LOC104807514, LOC104821821, LOC104812517, LOC104826154, LOC104822454, LOC104807938, LOC104804440, LOC104817382, LOC104825716, LOC104800568

Regulon: LOC104827011 targets
Product: dof zinc finger protein DOF5.1-like
